Organism: Flagellimonas lutaonensis. Proteins placed by automatic annotation (unreviewed entries).

Sub-pathway: 3-deoxy-D-manno-octulosonate from D-ribulose 5-phosphate
Step 2 of 3: 3-deoxy-8-phosphooctulonate synthase (EC 2.5.1.55). Genes: VC82_689 (A0A0D5YPX1)
  D-arabinose 5-phosphate + phosphoenolpyruvate + H2O = 3-deoxy-alpha-D-manno-2-octulosonate-8-phosphate + phosphate [RHEA:14053]

Pathway: 3-deoxy-D-manno-octulosonate biosynthesis (carbohydrate biosynthesis) in Flagellimonas lutaonensis.
